Transport, extracellular in Terribacillus aidingensis MP602
Subsystem of EMBL GEMs Terribacillus aidingensis MP602, a genome-scale metabolic model of Terribacillus aidingensis MP602. It holds 50 reactions and 38 genes.
The model file names no subsystems; reactions are grouped by the subsystem or pathway that their identifiers have in BiGG, VMH, KEGG or MetaCyc, so a group may be only a fragment of its pathway.

reaction | equation | compartment | EC | gene rule | PMID
ABUTt2r: 4 aminobutyrate reversible transport in via proton symport | 4-Aminobutanoate [extracellular space] + H+ [extracellular space] ⇌ 4-Aminobutanoate [cytosol] + H+ [cytosol] | several | - | WP_038558424.1 | -
ACALDt: Acetaldehyde reversible transport | Acetaldehyde [extracellular space] ⇌ Acetaldehyde [cytosol] | several | - | none (spontaneous) | -
ACNAMt2: N-acetylneuraminate proton symport | N-Acetylneuraminate [extracellular space] + H+ [extracellular space] → N-Acetylneuraminate [cytosol] + H+ [cytosol] | several | - | WP_038563018.1 | -
AKGt2r: 2 oxoglutarate reversible transport via symport | 2-Oxoglutarate [extracellular space] + H+ [extracellular space] ⇌ 2-Oxoglutarate [cytosol] + H+ [cytosol] | several | - | WP_038563803.1 | -
ALAt2r: L alanine reversible transport via proton symport | L-Alanine [extracellular space] + H+ [extracellular space] ⇌ L-Alanine [cytosol] + H+ [cytosol] | several | - | WP_038563198.1 or WP_051748436.1 or WP_051748445.1 | -
ARGt2r: L arganine reversible transport via proton symport | L-Arginine [extracellular space] + H+ [extracellular space] → L-Arginine [cytosol] + H+ [cytosol] | several | - | WP_038561809.1 | -
BZt: Benzoate transport (diffusion) | Benzoate [extracellular space] ⇌ Benzoate [cytosol] | several | - | none (spontaneous) | -
CADVt: Lysine/Cadaverine antiporter | 1,5-Diaminopentane [cytosol] + H+ [extracellular space] + L-Lysine [extracellular space] → H+ [cytosol] + L-Lysine [cytosol] + 1,5-Diaminopentane [extracellular space] | several | - | - | -
CHLt2: Choline transport via proton symport | Choline [extracellular space] + H+ [extracellular space] ⇌ Choline [cytosol] + H+ [cytosol] | several | - | - | -
CITt2r: Citrate reversible transport via symport | Citrate [extracellular space] + H+ [extracellular space] → Citrate [cytosol] + H+ [cytosol] | several | - | WP_038559539.1 | -
CO2t: CO2 transporter via diffusion | CO2 [extracellular space] ⇌ CO2 [cytosol] | several | - | none (spontaneous) | -
CRNt7: Carnitine/butyrobetaine antiporter | Gamma-butyrobetaine [cytosol] + L-Carnitine [extracellular space] → L-Carnitine [cytosol] + Gamma-butyrobetaine [extracellular space] | several | - | - | -
CYTDt4: Cytidine transport in via sodium symport | Cytidine [extracellular space] + Sodium [extracellular space] → Cytidine [cytosol] + Sodium [cytosol] | several | - | WP_038560563.1 | -
DADNt2: Deoxyadenosine transport in via proton symport | Deoxyadenosine [extracellular space] + H+ [extracellular space] → Deoxyadenosine [cytosol] + H+ [cytosol] | several | - | WP_038560563.1 | -
DCYTt2: Deoxycytidine transport in via proton symport | Deoxycytidine [extracellular space] + H+ [extracellular space] → Deoxycytidine [cytosol] + H+ [cytosol] | several | - | WP_038560563.1 or WP_038563511.1 | -
DRIBabc: Deoxyribose transport via ABC system | ATP [cytosol] + H2O [cytosol] + Deoxyribose [extracellular space] → ADP [cytosol] + H+ [cytosol] + Phosphate [cytosol] + Deoxyribose [cytosol] | several | - | - | -
DURIt2: Deoxyuridine transport in via proton symport | Deoxyuridine [extracellular space] + H+ [extracellular space] → Deoxyuridine [cytosol] + H+ [cytosol] | several | - | WP_038560563.1 | -
ETHAt: Ethanolamine transport via diffusion  extracellular | Ethanolamine [extracellular space] ⇌ Ethanolamine [cytosol] | several | - | - | -
GLCt2: D-glucose transport in via proton symport | D-Glucose [extracellular space] + H+ [extracellular space] → D-Glucose [cytosol] + H+ [cytosol] | several | - | WP_038560637.1 | -
GLYALDt: Glyceraldehyde facilitated diffusion | D-Glyceraldehyde [extracellular space] ⇌ D-Glyceraldehyde [cytosol] | several | - | WP_051748382.1 | -
GLYCLTt2r: Glycolate transport via proton symport, reversible | Glycolate [extracellular space] + H+ [extracellular space] ⇌ Glycolate [cytosol] + H+ [cytosol] | several | - | WP_038558208.1 | -
GLYCt: Glycerol transport via channel | Glycerol [cytosol] ⇌ Glycerol [extracellular space] | several | - | WP_051748382.1 | -
GLYt2r: Glycine reversible transport via proton symport | Glycine [extracellular space] + H+ [extracellular space] ⇌ Glycine [cytosol] + H+ [cytosol] | several | - | WP_038558425.1 or WP_038563198.1 | -
GUAt2r: Guanine reversible transport via proton symport | Guanine [extracellular space] + H+ [extracellular space] → Guanine [cytosol] + H+ [cytosol] | several | - | WP_038558506.1 | -
H2Ot: H2O transport via diffusion | H2O [extracellular space] ⇌ H2O [cytosol] | several | - | none (spontaneous) | -
H2St | Hydrogen sulfide [extracellular space] ⇌ Hydrogen sulfide [cytosol] | several | - | none (spontaneous) | -
HXANt2r: Hypoxanthine reversible transport via proton symport | H+ [extracellular space] + Hypoxanthine [extracellular space] → H+ [cytosol] + Hypoxanthine [cytosol] | several | - | WP_038558506.1 | -
Kt2r: Potassium reversible transport  via proton symport | H+ [extracellular space] + Potassium [extracellular space] → H+ [cytosol] + Potassium [cytosol] | several | - | WP_038559813.1 or (WP_038559770.1 and WP_038559813.1) | -
L_LACt2r: L lactate reversible transport via proton symport | H+ [extracellular space] + L-Lactate [extracellular space] ⇌ H+ [cytosol] + L-Lactate [cytosol] | several | - | WP_038558208.1 | -
LYSt2r: L lysine reversible transport via proton symport | H+ [extracellular space] + L-Lysine [extracellular space] → H+ [cytosol] + L-Lysine [cytosol] | several | - | WP_084160618.1 or WP_084160731.1 | -
NAt3_1: Sodium proton antiporter  HNA is 11 | Sodium [cytosol] + H+ [extracellular space] → H+ [cytosol] + Sodium [extracellular space] | several | - | WP_038558502.1 or WP_038561510.1 or WP_038561514.1 or WP_038561517.1 or WP_038561519.1 or WP_038561750.1 or WP_038561960.1 or WP_038563508.1 or WP_038565755.1 or WP_051748157.1 or WP_051748159.1 | -
NAt3_15: Sodium proton antiporter (H:NA is 1.5) | 2 Sodium [cytosol] + 3 H+ [extracellular space] → 3 H+ [cytosol] + 2 Sodium [extracellular space] | several | - | WP_038563508.1 or WP_038563825.1 | -
NH4t: Ammonia reversible transport | Ammonium [extracellular space] ⇌ Ammonium [cytosol] | several | - | WP_038564692.1 (can also be spontaneous) | -
NMNt7: NMN transport via NMN glycohydrolase | H2O [cytosol] + NMN [extracellular space] → H+ [cytosol] + Nicotinamide [cytosol] + Alpha-D-Ribose 5-phosphate [cytosol] | several | 3.2.2.14 | - | -
NMNTP: Nmntp | H+ [extracellular space] + NMN [extracellular space] → H+ [cytosol] + NMN [cytosol] | several | - | - | -
NOt: NO transport (diffusion) | Nitric oxide [extracellular space] ⇌ Nitric oxide [cytosol] | several | - | - | -
O2t: O2 transport  diffusion | O2 [extracellular space] ⇌ O2 [cytosol] | several | - | none (spontaneous) | -
PIt2r: Phosphate reversible transport via symport | H+ [extracellular space] + Phosphate [extracellular space] ⇌ H+ [cytosol] + Phosphate [cytosol] | several | - | WP_038563682.1 | -
PNTOt4: Pantothenate sodium symporter | Sodium [extracellular space] + (R)-Pantothenate [extracellular space] ⇌ Sodium [cytosol] + (R)-Pantothenate [cytosol] | several | - | - | -
PROt2r: L proline reversible transport via proton symport | H+ [extracellular space] + L-Proline [extracellular space] ⇌ H+ [cytosol] + L-Proline [cytosol] | several | - | WP_038562664.1 or WP_038564362.1 | -
PTRCORNt7: Putrescine/ornithine antiporter | Ornithine [cytosol] + Putrescine [extracellular space] ⇌ Putrescine [cytosol] + Ornithine [extracellular space] | several | - | WP_038562633.1 | -
SERt4: L-serine via sodium symport | Sodium [extracellular space] + L-Serine [extracellular space] → Sodium [cytosol] + L-Serine [cytosol] | several | - | WP_038558570.1 | -
SPMDt3: Spermidine transport out via proton antiport | Spermidine [cytosol] + H+ [extracellular space] → H+ [cytosol] + Spermidine [extracellular space] | several | - | WP_038564678.1 | -
SUCCt2r: Succinate transport via proton symport | H+ [extracellular space] + Succinate [extracellular space] ⇌ H+ [cytosol] + Succinate [cytosol] | several | - | WP_038563803.1 | -
THMDt4: Thymidine transport in via sodium symport | Sodium [extracellular space] + Thymidine [extracellular space] → Sodium [cytosol] + Thymidine [cytosol] | several | - | WP_038560563.1 | -
THMt2: Thiamine transport in via proton symport | H+ [extracellular space] + Thiamin [extracellular space] → H+ [cytosol] + Thiamin [cytosol] | several | - | - | -
THRt4: L-threonine  via sodium symport | Sodium [extracellular space] + L-Threonine [extracellular space] → Sodium [cytosol] + L-Threonine [cytosol] | several | - | WP_038558570.1 | -
UREAt: Urea transport via facilitate diffusion | Urea [extracellular space] ⇌ Urea [cytosol] | several | - | WP_051748382.1 | -
URIt2: Uridine transport in via proton symport | H+ [extracellular space] + Uridine [extracellular space] → H+ [cytosol] + Uridine [cytosol] | several | - | WP_038560563.1 or WP_038563511.1 | -
URIt4: Uridine transport in via sodium symport | Sodium [extracellular space] + Uridine [extracellular space] → Sodium [cytosol] + Uridine [cytosol] | several | - | WP_038560563.1 | -

Genes: WP_038558424.1, WP_038563018.1, WP_038563803.1, WP_038563198.1, WP_051748436.1, WP_051748445.1, WP_038561809.1, WP_038559539.1, WP_038560563.1, WP_038563511.1, WP_038560637.1, WP_051748382.1, WP_038558208.1, WP_038558425.1, WP_038558506.1, WP_038559813.1, WP_038559770.1, WP_084160618.1, WP_084160731.1, WP_038558502.1, WP_038561510.1, WP_038561514.1, WP_038561517.1, WP_038561519.1, WP_038561750.1, WP_038561960.1, WP_038563508.1, WP_038565755.1, WP_051748157.1, WP_051748159.1, WP_038563825.1, WP_038564692.1, WP_038563682.1, WP_038562664.1, WP_038564362.1, WP_038562633.1, WP_038558570.1, WP_038564678.1